Carbohydrate-active enzymes of one genome, by CAZy family (locus or protein name [GenBank protein]).
Glycoside Hydrolases (GH) in 148 proteins; GlycosylTransferases (GT) in 72 proteins; Polysaccharide Lyases (PL) in 7 proteins; Carbohydrate Esterases (CE) in 9 proteins; Carbohydrate-Binding Modules (CBM) in 43 proteins

GH2 (11): PC1C4_21920 [BDI75470.1]; PC1C4_12160 [BDI74494.1]; PC1C4_17910 [BDI75069.1]; PC1C4_12960 (LacZ) [BDI74574.1]; PC1C4_29670 [BDI76245.1]; PC1C4_08700 [BDI74148.1]; PC1C4_00250 (fragment) [BDI73303.1]; PC1C4_15760 [BDI74854.1]; PC1C4_25240 [BDI75802.1]; PC1C4_02980 [BDI73576.1]; PC1C4_17900 (BgA) [BDI75068.1]
GH2+CBM32 (3): PC1C4_04530 [BDI73731.1]; PC1C4_13010 [BDI74579.1]; PC1C4_17830 [BDI75061.1]
GH2+GH29 (1): PC1C4_10760 [BDI74354.1]
GH2+GH43 (1): PC1C4_25780 [BDI75856.1]
GH3 (7): PC1C4_10770 [BDI74355.1]; PC1C4_04340 [BDI73712.1]; PC1C4_29720 [BDI76250.1]; PC1C4_29730 [BDI76251.1]; PC1C4_05520 [BDI73830.1]; PC1C4_29760 [BDI76254.1]; PC1C4_12830 [BDI74561.1]
GH10 (1): PC1C4_17570 (XynA) [BDI75035.1]
GH13 (2): PC1C4_21870 [BDI75465.1]; PC1C4_22960 [BDI75574.1]
GH15 (1): PC1C4_20470 [BDI75325.1]
GH23 (1): PC1C4_16180 [BDI74896.1]
GH23+CBM50 (1): PC1C4_10660 [BDI74344.1]
GH24 (2): PC1C4_28800 [BDI76158.1]; PC1C4_18820 (fragment) [BDI75160.1]
GH25 (3): PC1C4_21350 [BDI75413.1]; PC1C4_20270 [BDI75305.1]; PC1C4_10010 [BDI74279.1]
GH27+CBM51+CBM51 (1): PC1C4_04770 [BDI73755.1]
GH28 (3): PC1C4_25120 [BDI75790.1]; PC1C4_16030 [BDI74881.1]; PC1C4_13090 [BDI74587.1]
GH29 (3): PC1C4_00520 [BDI73330.1]; PC1C4_13200 [BDI74598.1]; PC1C4_03060 [BDI73584.1]
GH30 (4): PC1C4_29740 [BDI76252.1]; PC1C4_23050 [BDI75583.1]; PC1C4_07890 [BDI74067.1]; PC1C4_24690 [BDI75747.1]
GH30+GH43+CBM6 (1): PC1C4_17890 [BDI75067.1]
GH31 (4): PC1C4_15980 [BDI74876.1]; PC1C4_05450 [BDI73823.1]; PC1C4_12040 [BDI74482.1]; PC1C4_05470 [BDI73825.1]
GH35 (1): PC1C4_12990 [BDI74577.1]
GH35+CBM32 (1): PC1C4_22780 [BDI75556.1]
GH36 (5): PC1C4_04550 [BDI73733.1]; PC1C4_04320 [BDI73710.1]; PC1C4_04330 [BDI73711.1]; PC1C4_04560 [BDI73734.1]; PC1C4_04220 [BDI73700.1]
GH43 (19): PC1C4_10550 [BDI74333.1]; PC1C4_17880 [BDI75066.1]; PC1C4_27490 [BDI76027.1]; PC1C4_05610 [BDI73839.1]; PC1C4_19660 [BDI75244.1]; PC1C4_01630 [BDI73441.1]; PC1C4_07180 [BDI73996.1]; PC1C4_19610 (AbnA) [BDI75239.1]; PC1C4_12790 [BDI74557.1]; PC1C4_29650 [BDI76243.1]; PC1C4_27480 [BDI76026.1]; PC1C4_17750 [BDI75053.1]; PC1C4_01600 [BDI73438.1]; PC1C4_09040 [BDI74182.1]; PC1C4_12800 [BDI74558.1]; PC1C4_09520 [BDI74230.1]; PC1C4_09290 [BDI74207.1]; PC1C4_17580 (XsA) [BDI75036.1]; PC1C4_10160 [BDI74294.1]
GH43+CBM32 (1): PC1C4_09280 [BDI74206.1]
GH43+CBM6 (4): PC1C4_05490 (Xynd_2) [BDI73827.1]; PC1C4_05460 (Xynd_1) [BDI73824.1]; PC1C4_17770 (Xynd_4) [BDI75055.1]; PC1C4_17760 (Xynd_3) [BDI75054.1]
GH43+CBM91 (7): PC1C4_17790 [BDI75057.1]; PC1C4_19670 (fragment) [BDI75245.1]; PC1C4_10780 [BDI74356.1]; PC1C4_17780 [BDI75056.1]; PC1C4_04190 [BDI73697.1]; PC1C4_25630 [BDI75841.1]; PC1C4_13850 [BDI74663.1]
GH43+CBM91+GH43 (1): PC1C4_11090 [BDI74387.1]
GH43+CBM91+GH43+GH43 (1): PC1C4_21910 [BDI75469.1]
GH43+GH43 (1): PC1C4_16590 [BDI74937.1]
GH51 (6): PC1C4_25390 [BDI75817.1]; PC1C4_25640 [BDI75842.1]; PC1C4_13080 [BDI74586.1]; PC1C4_21930 [BDI75471.1]; PC1C4_10000 [BDI74278.1]; PC1C4_12750 [BDI74553.1]
GH51+GH43 (1): PC1C4_06340 [BDI73912.1]
GH57 (1): PC1C4_27040 [BDI75982.1]
GH63 (1): PC1C4_04890 [BDI73767.1]
GH67 (1): PC1C4_17590 (AguA) [BDI75037.1]
GH73+CBM50 (1): PC1C4_20020 [BDI75280.1]
GH78 (1): PC1C4_08680 [BDI74146.1]
GH88 (1): PC1C4_25610 [BDI75839.1]
GH92 (4): PC1C4_14250 [BDI74703.1]; PC1C4_15220 [BDI74800.1]; PC1C4_29750 [BDI76253.1]; PC1C4_04440 [BDI73722.1]
GH95 (4): PC1C4_17820 [BDI75060.1]; PC1C4_10020 [BDI74280.1]; PC1C4_04450 [BDI73723.1]; PC1C4_25320 [BDI75810.1]
GH97 (7): PC1C4_10170 [BDI74295.1]; PC1C4_16010 [BDI74879.1]; PC1C4_13230 [BDI74601.1]; PC1C4_05530 [BDI73831.1]; PC1C4_30300 [BDI76308.1]; PC1C4_16020 (MalZ) [BDI74880.1]; PC1C4_15230 [BDI74801.1]
GH98+CBM35 (1): PC1C4_17870 [BDI75065.1]
GH105 (3): PC1C4_29770 [BDI76255.1]; PC1C4_09180 [BDI74196.1]; PC1C4_25250 [BDI75803.1]
GH110 (1): PC1C4_01060 (GlaA) [BDI73384.1]
GH115 (3): PC1C4_02030 [BDI73481.1]; PC1C4_18070 [BDI75085.1]; PC1C4_17730 [BDI75051.1]
GH117 (1): PC1C4_08550 [BDI74133.1]
GH125 (1): PC1C4_14750 [BDI74753.1]
GH127 (2): PC1C4_01430 [BDI73421.1]; PC1C4_01420 [BDI73420.1]
GH128 (2): PC1C4_29660 [BDI76244.1]; PC1C4_02100 [BDI73488.1]
GH133 (1): PC1C4_27060 [BDI75984.1]
GH136 (1): PC1C4_13950 [BDI74673.1]
GH139 (1): PC1C4_13020 [BDI74580.1]
GH146 (3): PC1C4_16000 [BDI74878.1]; PC1C4_17840 [BDI75062.1]; PC1C4_13310 [BDI74609.1]
GH154 (1): PC1C4_19700 [BDI75248.1]
GH163 (1): PC1C4_07540 [BDI74032.1]
GHnc (1): PC1C4_15950 [BDI74873.1]
GT1 (3): PC1C4_20850 (fragment) [BDI75363.1]; PC1C4_20840 (fragment) [BDI75362.1]; PC1C4_30210 [BDI76299.1]
GT2 (26): PC1C4_16840 [BDI74962.1]; PC1C4_17480 [BDI75026.1]; PC1C4_23830 [BDI75661.1]; PC1C4_05140 [BDI73792.1]; PC1C4_05120 [BDI73790.1]; PC1C4_04100 (fragment) [BDI73688.1]; PC1C4_05050 [BDI73783.1]; PC1C4_23080 [BDI75586.1]; PC1C4_15040 (fragment) [BDI74782.1]; PC1C4_19520 (fragment) [BDI75230.1]; PC1C4_16540 [BDI74932.1]; PC1C4_21220 [BDI75400.1]; PC1C4_04180 [BDI73696.1]; PC1C4_29860 [BDI76264.1]; PC1C4_05130 [BDI73791.1]; PC1C4_05620 [BDI73840.1]; PC1C4_05020 [BDI73780.1]; PC1C4_05010 [BDI73779.1]; PC1C4_16520 [BDI74930.1]; PC1C4_07520 [BDI74030.1]; PC1C4_25790 (YkoT) [BDI75857.1]; PC1C4_28600 (fragment) [BDI76138.1]; PC1C4_14000 [BDI74678.1]; PC1C4_12450 [BDI74523.1]; PC1C4_23090 [BDI75587.1]; PC1C4_15530 [BDI74831.1]
GT3 (1): PC1C4_20760 [BDI75354.1]
GT4 (13): PC1C4_28570 [BDI76135.1]; PC1C4_15060 (fragment) [BDI74784.1]; PC1C4_21300 [BDI75408.1]; PC1C4_27050 [BDI75983.1]; PC1C4_16550 (fragment) [BDI74933.1]; PC1C4_26230 [BDI75901.1]; PC1C4_21280 [BDI75406.1]; PC1C4_23810 (MtfA) [BDI75659.1]; PC1C4_09800 (fragment) [BDI74258.1]; PC1C4_04170 [BDI73695.1]; PC1C4_09790 [BDI74257.1]; PC1C4_20870 (fragment) [BDI75365.1]; PC1C4_16580 [BDI74936.1]
GT5 (1): PC1C4_27020 (fragment) [BDI75980.1]
GT8 (3): PC1C4_04110 [BDI73689.1]; PC1C4_05100 [BDI73788.1]; PC1C4_05040 [BDI73782.1]
GT8+GT2 (1): PC1C4_05060 [BDI73784.1]
GT11 (2): PC1C4_05080 [BDI73786.1]; PC1C4_14170 [BDI74695.1]
GT14 (3): PC1C4_16290 [BDI74907.1]; PC1C4_09820 [BDI74260.1]; PC1C4_05720 [BDI73850.1]
GT19 (1): PC1C4_10710 [BDI74349.1]
GT20 (1): PC1C4_20460 [BDI75324.1]
GT26 (3): PC1C4_09750 [BDI74253.1]; PC1C4_23740 (Taga_2) [BDI75652.1]; PC1C4_15090 (Taga_1) [BDI74787.1]
GT28 (1): PC1C4_08360 (MurG) [BDI74114.1]
GT30 (1): PC1C4_02830 [BDI73561.1]
GT35 (1): PC1C4_20770 [BDI75355.1]
GT51 (3): PC1C4_23470 (MtgA) [BDI75625.1]; PC1C4_29630 (MrcA) [BDI76241.1]; PC1C4_21790 [BDI75457.1]
GT100 (1): PC1C4_16510 [BDI74929.1]
GT119 (2): PC1C4_09950 [BDI74273.1]; PC1C4_08350 [BDI74113.1]
GTnc (4): PC1C4_24250 [BDI75703.1]; PC1C4_05070 [BDI73785.1]; PC1C4_04150 [BDI73693.1]; PC1C4_05110 [BDI73789.1]
PL11 (3): PC1C4_30310 [BDI76309.1]; PC1C4_12740 [BDI74552.1]; PC1C4_16340 [BDI74912.1]
PL26 (1): PC1C4_09190 [BDI74197.1]
PL27 (1): PC1C4_09270 [BDI74205.1]
PL40 (1): PC1C4_25670 [BDI75845.1]
PLnc (1): PC1C4_17680 [BDI75046.1]
CE4 (1): PC1C4_06320 [BDI73910.1]
CE6 (1): PC1C4_17800 [BDI75058.1]
CE11 (1): PC1C4_29590 (Lpxc/fabZ) [BDI76237.1]
CE12 (1): PC1C4_25230 [BDI75801.1]
CE12+CE12 (1): PC1C4_00360 [BDI73314.1]
CE20 (2): PC1C4_17860 [BDI75064.1]; PC1C4_04540 [BDI73732.1]
CEnc (1): PC1C4_17810 [BDI75059.1]
CBM6 (1): PC1C4_10180 [BDI74296.1]
CBM13 (2): PC1C4_12640 [BDI74542.1]; PC1C4_08670 [BDI74145.1]
CBM22 (1): PC1C4_29310 [BDI76209.1]
CBM48+CEnc (1): PC1C4_17740 [BDI75052.1]
CBM50 (1): PC1C4_01300 [BDI73408.1]
CBM50+CBM50+CBM50 (1): PC1C4_17320 [BDI75010.1]
CBM51 (1): PC1C4_20250 [BDI75303.1]
CBM61 (1): PC1C4_24720 [BDI75750.1]
CBM62 (2): PC1C4_25540 [BDI75832.1]; PC1C4_10400 [BDI74318.1]
CBM108 (1): PC1C4_13070 [BDI74585.1]
CBM108+CBM62 (1): PC1C4_13100 (fragment) [BDI74588.1]
CBMnc (3): PC1C4_01110 [BDI73389.1]; PC1C4_02570 [BDI73535.1]; PC1C4_06030 [BDI73881.1]
CBMnc+CBMnc+CBMnc (1): PC1C4_13210 [BDI74599.1]
CBMnc+GH29 (1): PC1C4_00260 [BDI73304.1]
CBMnc+GH77 (1): PC1C4_25770 [BDI75855.1]

The entry described above is Paraprevotella clara 1C4.